UDP-alpha-D-glucuronate biosynthesis in Rousettus aegyptiacus

Class: Nucleotide-sugar biosynthesis. Proteins placed by automatic annotation (unreviewed entries).

Sub-pathway: UDP-alpha-D-glucuronate from UDP-alpha-D-glucose
Step 1 of 1: UDP-glucose 6-dehydrogenase (EC 1.1.1.22). Genes: HJG63_020277 (A0A7J8EAZ7)
  UDP-alpha-D-glucose + 2 NAD(+) + H2O = UDP-alpha-D-glucuronate + 2 NADH + 3 H(+) [RHEA:23596]
